LOC106324835 targets
Brassica oleracea, PlantRegMap

Product: zinc-finger homeodomain protein 3
Method: promoter motif matches that lie in conserved elements or pass the FunTFBS conservation filter

Targets with a functional binding site (FunTFBS) (17):
LOC106314012, LOC106315528, LOC106335160, LOC106306221, LOC106307042, LOC106312787, LOC106294068, LOC106307768, LOC106307041, LOC106311523, LOC106319699, LOC106296098, LOC106334784, LOC106332665, LOC106295564, LOC106306176, LOC106328380

Targets with a motif in a conserved element (73):
LOC106292506, LOC106292577, LOC106293847, LOC106294534, LOC106294535, LOC106294962, LOC106294963, LOC106295950, LOC106297383, LOC106297431, LOC106297667, LOC106298978, LOC106299554, LOC106299999, LOC106301613, LOC106303649, LOC106303829, LOC106304336, LOC106304414, LOC106305435, LOC106305730, LOC106306388, LOC106307938, LOC106309778, LOC106310263,
LOC106311286, LOC106311551, LOC106311552, LOC106311553, LOC106311812, LOC106313748, LOC106315933, LOC106315998, LOC106316084, LOC106316316, LOC106316428, LOC106317221, LOC106317606, LOC106318846, LOC106319101, LOC106319606, LOC106321678, LOC106324736, LOC106324834, LOC106327055, LOC106327726, LOC106327993, LOC106328117, LOC106329049, LOC106329053,
LOC106329143, LOC106329337, LOC106329424, LOC106329493, LOC106329798, LOC106331579, LOC106332487, LOC106332991, LOC106333334, LOC106334421, LOC106335465, LOC106335790, LOC106337637, LOC106337792, LOC106339274, LOC106339304, LOC106341771, LOC106341903, LOC106342631, LOC106343819, LOC106343934, TRNAG-GCC, TRNAT-CGU
